DTTP biosynthesis in Salipaludibacillus aurantiacus

Class: Pyrimidine metabolism. Proteins placed by automatic annotation (unreviewed entries).

Member: thymidylate synthase (EC 2.1.1.45). Genes: thyA (SAMN05518684_12054, A0A1H9WVP8)
  dUMP + (6R)-5,10-methylene-5,6,7,8-tetrahydrofolate = 7,8-dihydrofolate + dTMP [RHEA:12104]
